EMBL GEMs Balneatrix alpica DSM 16621: Carbohydrates and related molecules
Organism: Balneatrix alpica DSM 16621
5 reactions and 3 genes.
The model file names no subsystems; reactions are grouped by the subsystem or pathway that their identifiers have in BiGG, VMH, KEGG or MetaCyc, so a group may be only a fragment of its pathway.

reaction | equation | compartment | EC | gene rule | PMID
ALDD3: Aldehyde dehydrogenase  propanal  NAD | H2O + NAD+ + Propanal => 2 H+ + NADH + Propionate (n-C3:0) | cytosol | - | WP_027313427.1 | -
GLXCBL: Glyoxalate carboligase | 2 Glyoxylate + H+ => CO2 + 2 Hydroxy 3 oxopropanoate | cytosol | 4.1.1.47 | - | -
HOXPRx: 2 hydroxy 3 oxopropionate reductase  NAD | (R)-Glycerate + NAD+ <=> H+ + NADH + 2 Hydroxy 3 oxopropanoate | cytosol | 1.1.1, 1.1.1.60 | WP_027313442.1 | -
INSCR: Inositol catabolic reactions  lumped | ATP + 2-Inosose => ADP + Dihydroxyacetone phosphate + 2 H+ + Malonate semialdehyde | cytosol | - | - | -
MLTG6: Maltodextrin glucosidase  dextrin | 2 H2O + Dextrin => 2 D-Glucose | cytosol | - | WP_027312156.1 | -

Genes: WP_027313427.1, WP_027313442.1, WP_027312156.1